One subsystem of Gut microbiome atlas model msp_0841, a genome-scale metabolic model of unclassified Oscillibacter (metagenomic species pangenome msp_0841): 18 reactions.
The model file names no subsystems; reactions are grouped by the subsystem or pathway that their identifiers have in BiGG, VMH, KEGG or MetaCyc, so a group may be only a fragment of its pathway.

1. ATP:oxaloacetate carboxy-lyase (transphosphorylating), EC 4.1.1.49
   ATP + Oxaloacetate + H+ → ADP + CO2 + Phosphoenolpyruvate  (cytosol)

2. ATP:pyruvate O2-phosphotransferase, EC 2.7.1.40
   ADP + Phosphoenolpyruvate → ATP + Pyruvate  (cytosol)

3. pyruvate:thiamin diphosphate acetaldehydetransferase, EC 1.2.4.1, 2.2.1.6, 4.1.1.1
   Pyruvate + TPP + H+ → CO2 + 2-Hydroxyethyl-ThPP  (cytosol)

4. (S)-Lactate:NAD+ oxidoreductase, EC 1.1.1.27
   NADH + Pyruvate + H+ → NAD + L-Lactate  (cytosol)

5. pyruvate:ferredoxin 2-oxidoreductase (CoA-acetylating), EC 1.2.7.1
   CoA + Pyruvate + 2 Oxidizedferredoxin → CO2 + Acetyl-CoA + 2 H+ + 2 Reducedferredoxin  (cytosol)

6. acetyl-CoA:enzyme N6-(dihydrolipoyl)lysine S-acetyltransferase, EC 2.3.1.12
   Acetyl-CoA + Dihydrolipoamide ⇌ CoA + S-Acetyldihydrolipoamide  (cytosol)

7. GTP:oxaloacetate carboxy-lyase (transphosphorylating), EC 4.1.1.32
   Oxaloacetate + GTP + H+ → CO2 + GDP + Phosphoenolpyruvate  (cytosol)

8. ITP:oxaloacetate carboxy-lyase (transphosphorylating), EC 4.1.1.32
   Oxaloacetate + H+ + ITP → CO2 + Phosphoenolpyruvate + IDP  (cytosol)

9. Ethanol:NADP+ oxidoreductase, EC 1.1.1.2, 1.1.1.71
   NADP + Ethanol ⇌ NADPH + H+ + Acetaldehyde  (cytosol)

10. Ethanol:NAD+ oxidoreductase, EC 1.1.1.1, 1.1.1.71
   NAD + Ethanol ⇌ NADH + H+ + Acetaldehyde  (cytosol)

11. alpha-D-Glucose 1-phosphate 1,6-phosphomutase, EC 5.4.2.2, 5.4.2.5
   Glucose-1-phosphate ⇌ D-glucose-6-phosphate  (cytosol)

12. alpha-D-Glucose 6-phosphate ketol-isomerase, EC 5.1.3.15, 5.3.1.9
   D-glucose-6-phosphate ⇌ beta-D-Glucose 6-phosphate  (cytosol)

13. beta-D-Glucose 6-phosphate ketol-isomerase, EC 5.3.1.9
   beta-D-Glucose 6-phosphate ⇌ D-fructose-6-phosphate  (cytosol)

14. D-Glyceraldehyde-3-phosphate ketol-isomerase, EC 5.3.1.1
   Glyceraldehyde3-phosphate ⇌ Glycerone-phosphate  (cytosol)

15. D-Glyceraldehyde-3-phosphate:NAD+ oxidoreductase(phosphorylating), EC 1.2.1.12, 1.2.1.13, 1.2.1.59
   NAD + Phosphate + Glyceraldehyde3-phosphate ⇌ NADH + 1,3-Bisphospho-D-glycerate  (cytosol)

16. ATP:3-phospho-D-glycerate 1-phosphotransferase, EC 2.7.2.3
   ADP + 1,3-Bisphospho-D-glycerate → ATP + H+ + 3-Phosphoglycerate  (cytosol)

17. 2-Phospho-D-glycerate 2,3-phosphomutase, EC 5.4.2.1, 5.4.2.4
   2-Phospho-D-glycerate ⇌ 3-Phosphoglycerate  (cytosol)

18. ATP:D-glucose 6-phosphotransferase, EC 2.7.1.1, 2.7.1.2
   ATP + beta-D-Glucose → ADP + beta-D-Glucose 6-phosphate  (cytosol)

Subsystem: Glycolysis / Gluconeogenesis